Spermidine biosynthesis in Lottiidibacillus patelloidae

Class: Amine and polyamine biosynthesis. Proteins placed by automatic annotation (unreviewed entries).

Sub-pathway: spermidine from putrescine
Step 1 of 1: spermidine synthase (EC 2.5.1.16). Genes: speE (CIB95_10970, A0A263BSP9)
  S-adenosyl 3-(methylsulfanyl)propylamine + putrescine = S-methyl-5'-thioadenosine + spermidine + H(+) [RHEA:12721]
